Glycerolipid metabolism in Dryoscopus gambensis

Class: Lipid metabolism. Proteins placed by automatic annotation (unreviewed entries).

Member: diacylglycerol kinase (ATP) (EC 2.7.1.107). Genes: Dgkq (DRYGAM_R07907, A0A851E123), Dgkd (DRYGAM_R09653, A0A851E4F5)
  a 1,2-diacyl-sn-glycerol + ATP = a 1,2-diacyl-sn-glycero-3-phosphate + ADP + H(+) [RHEA:10272]
  1,2-di-(9Z-octadecenoyl)-sn-glycerol + ATP = 1,2-di-(9Z-octadecenoyl)-sn-glycero-3-phosphate + ADP + H(+) [RHEA:40327]
Member: diacylglycerol kinase (ATP) (EC 2.7.1.107). Genes: Dgki (DRYGAM_R04623, A0A851EHK5)
  a 1,2-diacyl-sn-glycerol + ATP = a 1,2-diacyl-sn-glycero-3-phosphate + ADP + H(+) [RHEA:10272]
  1,2-di-(9Z-octadecenoyl)-sn-glycerol + ATP = 1,2-di-(9Z-octadecenoyl)-sn-glycero-3-phosphate + ADP + H(+) [RHEA:40327]
  1-octadecanoyl-2-(5Z,8Z,11Z,14Z-eicosatetraenoyl)-sn-glycerol + ATP = 1-octadecanoyl-2-(5Z,8Z,11Z,14Z-eicosatetraenoyl)-sn-glycero-3-phosphate + ADP + H(+) [RHEA:40323]
Member: diacylglycerol kinase (ATP) (EC 2.7.1.107). Genes: Dgkb (DRYGAM_R01147, A0A851DZY7)
  a 1,2-diacyl-sn-glycerol + ATP = a 1,2-diacyl-sn-glycero-3-phosphate + ADP + H(+) [RHEA:10272]
  1,2-di-(9Z-octadecenoyl)-sn-glycerol + ATP = 1,2-di-(9Z-octadecenoyl)-sn-glycero-3-phosphate + ADP + H(+) [RHEA:40327]
  1-octadecanoyl-2-(5Z,8Z,11Z,14Z-eicosatetraenoyl)-sn-glycerol + ATP = 1-octadecanoyl-2-(5Z,8Z,11Z,14Z-eicosatetraenoyl)-sn-glycero-3-phosphate + ADP + H(+) [RHEA:40323]
  1,2-didecanoyl-sn-glycerol + ATP = 1,2-didecanoyl-sn-glycero-3-phosphate + ADP + H(+) [RHEA:43428]
Member: diacylglycerol kinase (ATP) (EC 2.7.1.107); acylglycerol kinase (EC 2.7.1.94); ceramide kinase (EC 2.7.1.138). Genes: Agk (DRYGAM_R04624, A0A851EGV9)
  a 1,2-diacyl-sn-glycerol + ATP = a 1,2-diacyl-sn-glycero-3-phosphate + ADP + H(+) [RHEA:10272]
  1,2-di-(9Z-octadecenoyl)-sn-glycerol + ATP = 1,2-di-(9Z-octadecenoyl)-sn-glycero-3-phosphate + ADP + H(+) [RHEA:40327]
  1-hexadecanoyl-sn-glycerol + ATP = 1-hexadecanoyl-sn-glycero-3-phosphate + ADP + H(+) [RHEA:43308]
  N-(hexanoyl)sphing-4-enine + ATP = N-hexanoylsphing-4-enine 1-phosphate + ADP + H(+) [RHEA:43312]
  2-(5Z,8Z,11Z,14Z-eicosatetraenoyl)-glycerol + ATP = 2-(5Z,8Z,11Z,14Z-eicosatetraenoyl)-sn-glycero-3-phosphate + ADP + H(+) [RHEA:43316]
  a monoacylglycerol + ATP = a monoacyl-sn-glycero-3-phosphate + ADP + H(+) [RHEA:19293]
  a 2-acylglycerol + ATP = a 2-acyl-sn-glycerol 3-phosphate + ADP + H(+) [RHEA:39847]
  1-(9Z-octadecenoyl)-sn-glycerol + ATP = 1-(9Z-octadecenoyl)-sn-glycero-3-phosphate + ADP + H(+) [RHEA:41079]
  an N-acylsphing-4-enine + ATP = an N-acylsphing-4-enine 1-phosphate + ADP + H(+) [RHEA:17929]
  a 1-acyl-sn-glycerol + ATP = a 1-acyl-sn-glycero-3-phosphate + ADP + H(+) [RHEA:33747]
  1-(5Z,8Z,11Z,14Z-eicosatetraenoyl)-sn-glycerol + ATP = 1-(5Z,8Z,11Z,14Z-eicosatetraenoyl)-sn-glycero-3-phosphate + ADP + H(+) [RHEA:43328]
Member: diacylglycerol kinase (ATP) (EC 2.7.1.107). Genes: Dgkz (DRYGAM_R03535, A0A851E2A4)
  1,2-di-(9Z-octadecenoyl)-sn-glycerol + ATP = 1,2-di-(9Z-octadecenoyl)-sn-glycero-3-phosphate + ADP + H(+) [RHEA:40327]
  a 1,2-diacyl-sn-glycerol + ATP = a 1,2-diacyl-sn-glycero-3-phosphate + ADP + H(+) [RHEA:10272]
  1-octadecanoyl-2-(5Z,8Z,11Z,14Z-eicosatetraenoyl)-sn-glycerol + ATP = 1-octadecanoyl-2-(5Z,8Z,11Z,14Z-eicosatetraenoyl)-sn-glycero-3-phosphate + ADP + H(+) [RHEA:40323]
Member: diacylglycerol kinase (ATP) (EC 2.7.1.107). Genes: Dgke (DRYGAM_R11321, A0A851E8G4)
  1,2-di-(9Z-octadecenoyl)-sn-glycerol + ATP = 1,2-di-(9Z-octadecenoyl)-sn-glycero-3-phosphate + ADP + H(+) [RHEA:40327]
  a 1,2-diacyl-sn-glycerol + ATP = a 1,2-diacyl-sn-glycero-3-phosphate + ADP + H(+) [RHEA:10272]
  1-octadecanoyl-2-(9Z,12Z)-octadecadienoyl-sn-glycerol + ATP = 1-octadecanoyl-2-(9Z,12Z-octadecadienoyl)-sn-glycero-3-phosphate + ADP + H(+) [RHEA:40339]
  1,2-di-(5Z,8Z,11Z,14Z)-eicosatetraenoyl-sn-glycerol + ATP = 1,2-di-(5Z,8Z,11Z,14Z)-eicosatetraenoyl-sn-glycero-3-phosphate + ADP + H(+) [RHEA:40351]
  1-eicosanoyl-2-(5Z,8Z,11Z,14Z)-eicosatetraenoyl-sn-glycerol + ATP = 1-eicosanoyl-2-(5Z,8Z,11Z,14Z)-eicosatetraenoyl-sn-glycero-3-phosphate + ADP + H(+) [RHEA:40331]
  1-hexadecanoyl-2-(5Z,8Z,11Z,14Z-eicosatetraenoyl)-sn-glycerol + ATP = 1-hexadecanoyl-2-(5Z,8Z,11Z,14Z-eicosatetraenoyl)-sn-glycero-3-phosphate + ADP + H(+) [RHEA:40335]
  1,2-di-(9Z,12Z-octadecadienoyl)-sn-glycerol + ATP = 1,2-di-(9Z,12Z-octadecadienoyl)-sn-glycero-3-phosphate + ADP + H(+) [RHEA:40355]
